A KEGG organism pathway
Organism: Pseudoxanthomonas winnipegensis (Prokaryotes > Bacteria > other Gammaproteobacteria > Pseudoxanthomonas)
Projected from a reference pathway through KEGG orthologs, so not all of it need apply to this organism.

Reaction sequence 1
1) alpha-D-Glucose => alpha-D-Glucose 6-phosphate. ATP + alpha-D-Glucose <=> ADP + alpha-D-Glucose 6-phosphate (R01786, EC 2.7.1.2). Catalysed by glucokinase: glk (MWN52_11385), MWN52_12070, MWN52_17480, MWN52_01725.
2) alpha-D-Glucose 6-phosphate <=> D-Fructose 6-phosphate (R13199, EC 5.3.1.9). Catalysed by glucose-6-phosphate isomerase: pgi (MWN52_07730).
3) D-Fructose 6-phosphate => D-Fructose 1,6-bisphosphate. ATP + D-Fructose 6-phosphate <=> ADP + D-Fructose 1,6-bisphosphate (R00756, EC 2.7.1.11). Catalysed by ATP-dependent phosphofructokinase / diphosphate-dependent phosphofructokinase: MWN52_14770.
4) D-Fructose 1,6-bisphosphate <=> Glycerone phosphate + D-Glyceraldehyde 3-phosphate (R01068, EC 4.1.2.13). Catalysed by fructose-bisphosphate aldolase, class I: MWN52_06785, MWN52_19110.
5) Glycerone phosphate <=> D-Glyceraldehyde 3-phosphate. D-Glyceraldehyde 3-phosphate <=> Glycerone phosphate (R01015, EC 5.3.1.1). Catalysed by triosephosphate isomerase (TIM): tpiA (MWN52_07980).
6) D-Glyceraldehyde 3-phosphate <=> 3-Phospho-D-glyceroyl phosphate. D-Glyceraldehyde 3-phosphate + Orthophosphate + NAD+ <=> 3-Phospho-D-glyceroyl phosphate + NADH + H+ (R01061, EC 1.2.1.12). Catalysed by glyceraldehyde 3-phosphate dehydrogenase (phosphorylating): gap (MWN52_06760).
7) 3-Phospho-D-glyceroyl phosphate <=> 3-Phospho-D-glycerate. ATP + 3-Phospho-D-glycerate <=> ADP + 3-Phospho-D-glyceroyl phosphate (R01512, EC 2.7.2.3). Catalysed by phosphoglycerate kinase: MWN52_06770.
8) 3-Phospho-D-glycerate <=> 2-Phospho-D-glycerate. 2-Phospho-D-glycerate <=> 3-Phospho-D-glycerate (R01518, EC 5.4.2.11). Catalysed by 2,3-bisphosphoglycerate-dependent phosphoglycerate mutase: gpmA (MWN52_09400).
9) 2-Phospho-D-glycerate <=> Phosphoenolpyruvate. 2-Phospho-D-glycerate <=> Phosphoenolpyruvate + H2O (R00658, EC 4.2.1.11). Catalysed by enolase 1/2/3: eno (MWN52_12040).
10) Phosphoenolpyruvate => Pyruvate. ATP + Pyruvate <=> ADP + Phosphoenolpyruvate (R00200, EC 2.7.1.40). Catalysed by pyruvate kinase: pyk (MWN52_06780).

Reaction sequence 2
1) Pyruvate + Thiamin diphosphate => 2-(alpha-Hydroxyethyl)thiamine diphosphate. Pyruvate + Thiamin diphosphate <=> 2-(alpha-Hydroxyethyl)thiamine diphosphate + CO2 (R00014, EC 1.2.4.1). Catalysed by pyruvate dehydrogenase E1 component: aceE (MWN52_01905).
2) 2-(alpha-Hydroxyethyl)thiamine diphosphate + Enzyme N6-(lipoyl)lysine <=> [Dihydrolipoyllysine-residue acetyltransferase] S-acetyldihydrolipoyllysine + Thiamin diphosphate (R03270, EC 1.2.4.1). Catalysed by pyruvate dehydrogenase E1 component: aceE.
3) [Dihydrolipoyllysine-residue acetyltransferase] S-acetyldihydrolipoyllysine <=> Acetyl-CoA + Enzyme N6-(dihydrolipoyl)lysine. Acetyl-CoA + Enzyme N6-(dihydrolipoyl)lysine <=> CoA + [Dihydrolipoyllysine-residue acetyltransferase] S-acetyldihydrolipoyllysine (R02569, EC 2.3.1.12). Catalysed by pyruvate dehydrogenase E2 component (dihydrolipoyllysine-residue acetyltransferase): MWN52_02465.
* Alternative to steps 1-3: Pyruvate => Acetyl-CoA. Pyruvate + CoA + NAD+ <=> Acetyl-CoA + CO2 + NADH + H+ (R00209, EC 1.2.1.104). Catalysed by pyruvate dehydrogenase E1 component: aceE; dihydrolipoyl dehydrogenase: lpdA (MWN52_02470), lpdA (MWN52_11250); pyruvate dehydrogenase E2 component (dihydrolipoyllysine-residue acetyltransferase): MWN52_02465.
4) Enzyme N6-(dihydrolipoyl)lysine <=> Enzyme N6-(lipoyl)lysine. Enzyme N6-(dihydrolipoyl)lysine + NAD+ <=> Enzyme N6-(lipoyl)lysine + NADH + H+ (R07618, EC 1.8.1.4). Catalysed by dihydrolipoyl dehydrogenase: lpdA.

Further reactions
* D-Fructose 1,6-bisphosphate => D-Fructose 6-phosphate. D-Fructose 1,6-bisphosphate + H2O <=> D-Fructose 6-phosphate + Orthophosphate (R00762, EC 3.1.3.11). Catalysed by fructose-1,6-bisphosphatase I: MWN52_00215.
* alpha-D-Glucose <=> beta-D-Glucose (R01602, EC 5.1.3.3). Catalysed by aldose 1-epimerase: MWN52_02145.
* beta-D-Glucose => beta-D-Glucose 6-phosphate. ATP + beta-D-Glucose <=> ADP + beta-D-Glucose 6-phosphate (R01600, EC 2.7.1.2). Catalysed by glucokinase: glk, MWN52_12070, MWN52_17480, MWN52_01725.
* alpha-D-Glucose 6-phosphate <=> beta-D-Glucose 6-phosphate (R02739, EC 5.1.3.15, 5.3.1.9). Catalysed by glucose-6-phosphate 1-epimerase: MWN52_00795; glucose-6-phosphate isomerase: pgi.
* alpha-D-Glucose 6-phosphate <=> beta-D-Fructose 6-phosphate (R02740, EC 5.3.1.9). Catalysed by glucose-6-phosphate isomerase: pgi.
* D-Fructose 6-phosphate <=> D-Fructose 1,6-bisphosphate. Diphosphate + D-Fructose 6-phosphate <=> Orthophosphate + D-Fructose 1,6-bisphosphate (R00764, EC 2.7.1.90). Catalysed by ATP-dependent phosphofructokinase / diphosphate-dependent phosphofructokinase: MWN52_14770.
* Pyruvate <=> Phosphoenolpyruvate. ATP + Pyruvate + H2O <=> AMP + Phosphoenolpyruvate + Orthophosphate (R00199, EC 2.7.9.2). Catalysed by pyruvate, water dikinase: ppsA (MWN52_09735).
* Pyruvate <=> Phosphoenolpyruvate. ATP + Pyruvate + Orthophosphate <=> AMP + Phosphoenolpyruvate + Diphosphate (R00206, EC 2.7.9.1). Catalysed by pyruvate, orthophosphate dikinase: MWN52_00165.
* Acetate => Acetyl-CoA. ATP + Acetate + CoA <=> AMP + Diphosphate + Acetyl-CoA (R00235, EC 6.2.1.1). Catalysed by acetyl-CoA synthetase: MWN52_04045, acs (MWN52_18910).
* Acetaldehyde <=> Acetate. Acetaldehyde + NADP+ + H2O <=> Acetate + NADPH + H+ (R00711, EC 1.2.1.-). Catalysed by aldehyde dehydrogenase: MWN52_00310.
* Ethanol <=> Acetaldehyde. Ethanol + NADP+ <=> Acetaldehyde + NADPH + H+ (R00746, EC 1.1.1.2). Catalysed by alcohol dehydrogenase (NADP+): MWN52_00790.
* Ethanol <=> Acetaldehyde. Ethanol + NAD+ <=> Acetaldehyde + NADH + H+ (R00754, EC 1.1.1.1). Catalysed by S-(hydroxymethyl)glutathione dehydrogenase / alcohol dehydrogenase: MWN52_17335; alcohol dehydrogenase, propanol-preferring: adhP (MWN52_00285).
* D-Glucose 1-phosphate => alpha-D-Glucose. D-Glucose 1-phosphate + H2O <=> alpha-D-Glucose + Orthophosphate (R00947, EC 3.1.3.10). Catalysed by glucose-1-phosphatase: MWN52_03845.
* D-Glucose 1-phosphate <=> alpha-D-Glucose 6-phosphate (R00959, EC 5.4.2.2). Catalysed by phosphomannomutase / phosphoglucomutase: MWN52_02885, MWN52_17105.
* Ethanol <=> Acetaldehyde. Ethanol + 2 Ferricytochrome c <=> 2 Ferrocytochrome c + Acetaldehyde + 2 H+ (R05198, EC 1.1.2.8). Catalysed by alcohol dehydrogenase (cytochrome c): MWN52_00300.
* Ethanol => Acetaldehyde. Ethanol + Ubiquinone <=> Acetaldehyde + Ubiquinol (R09479, EC 1.1.5.5). Catalysed by alcohol dehydrogenase (quinone), cytochrome c subunit: MWN52_19260.

Name of this pathway: Glycolysis / Gluconeogenesis - Pseudoxanthomonas winnipegensis
KEGG pathway pwi00010
Class: Metabolism > Carbohydrate metabolism

Glycolysis is the process of converting glucose into pyruvate and generating small amounts of ATP (energy) and NADH (reducing power). It is a central pathway that produces important precursor metabolites: six-carbon compounds of glucose-6P and fructose-6P and three-carbon compounds of glycerone-P, glyceraldehyde-3P, glycerate-3P, phosphoenolpyruvate, and pyruvate. Acetyl-CoA, another important precursor metabolite, is produced by oxidative decarboxylation of pyruvate. When the enzyme genes of this pathway are examined in completely sequenced genomes, the reaction steps of three-carbon compounds from glycerone-P to pyruvate form a conserved core module, which is found in almost all organisms and which sometimes contains operon structures in bacterial genomes. Gluconeogenesis is a synthesis pathway of glucose from noncarbohydrate precursors. It is essentially a reversal of glycolysis with minor variations of alternative paths.

Modules complete in this genome
* Glycolysis, core module involving three-carbon compounds (M00002)
* Glycolysis (Embden-Meyerhof pathway), glucose => pyruvate (M00001)
* Pyruvate oxidation, pyruvate => acetyl-CoA (M00307)
